# Coenzyme metabolism > chlorophyll metabolism > chlorophyll biosynthesis > Mg-protoporphyrin IX monomethylester cyclase complex > catalytic component CRD1

Organism: Glycine max
Source: MapMan bin assignment (PLAZA 5.0)

Genes assigned to this bin (2):
- LOC100527925 (putative ferritin-like diiron-carboxylate protein)
- LOC100805393 (magnesium-protoporphyrin IX monomethyl ester [oxidative] cyclase, chloroplastic)

Identifier: 7.13.1.3.1
Parent bin: Coenzyme metabolism > chlorophyll metabolism > chlorophyll biosynthesis > Mg-protoporphyrin IX monomethylester cyclase complex
